Organism: Spirosoma arboris. Proteins placed by automatic annotation (unreviewed entries).

Sub-pathway: 2-hydroxy-3-oxobutyl phosphate from D-ribulose 5-phosphate
Step 1 of 1: 3,4-dihydroxy-2-butanone-4-phosphate synthase (EC 4.1.99.12); GTP cyclohydrolase II (EC 3.5.4.25). Genes: ribBA (GO755_15815, A0A7K1SCG4)
  D-ribulose 5-phosphate = (2S)-2-hydroxy-3-oxobutyl phosphate + formate + H(+) [RHEA:18457]
  GTP + 4 H2O = 2,5-diamino-6-hydroxy-4-(5-phosphoribosylamino)-pyrimidine + formate + 2 phosphate + 3 H(+) [RHEA:23704]

Sub-pathway: 5-amino-6-(D-ribitylamino)uracil from GTP
Step 2 of 4: diaminohydroxyphosphoribosylaminopyrimidine deaminase (EC 3.5.4.26); 5-amino-6-(5-phosphoribosylamino)uracil reductase (EC 1.1.1.193). Genes: ribD (GO755_01680, A0A7K1S4R5)
  2,5-diamino-6-hydroxy-4-(5-phosphoribosylamino)-pyrimidine + H2O + H(+) = 5-amino-6-(5-phospho-D-ribosylamino)uracil + NH4(+) [RHEA:21868]
  5-amino-6-(5-phospho-D-ribitylamino)uracil + NADP(+) = 5-amino-6-(5-phospho-D-ribosylamino)uracil + NADPH + H(+) [RHEA:17845]

Sub-pathway: riboflavin from 2-hydroxy-3-oxobutyl phosphate and 5-amino-6-(D-ribitylamino)uracil
Step 1 of 2: 6,7-dimethyl-8-ribityllumazine synthase (EC 2.5.1.78). Genes: ribH (GO755_19480, A0A7K1SEK3)
  (2S)-2-hydroxy-3-oxobutyl phosphate + 5-amino-6-(D-ribitylamino)uracil = 6,7-dimethyl-8-(1-D-ribityl)lumazine + phosphate + 2 H2O + H(+) [RHEA:26152]

Pathway: riboflavin biosynthesis (cofactor biosynthesis) in Spirosoma arboris.
